Tetrahydrofolate interconversion in Pseudoalteromonas denitrificans DSM 6059

Class: One-carbon metabolism. Proteins placed by automatic annotation (unreviewed entries).

Member: glycine hydroxymethyltransferase (EC 2.1.2.1). Genes: glyA (SAMN02745724_00149, A0A1I1E054)
  (6R)-5,10-methylene-5,6,7,8-tetrahydrofolate + glycine + H2O = (6S)-5,6,7,8-tetrahydrofolate + L-serine [RHEA:15481]
Member: formate--tetrahydrofolate ligase (EC 6.3.4.3). Genes: fhs (SAMN02745724_00989, A0A1I1GPV5)
  (6S)-5,6,7,8-tetrahydrofolate + formate + ATP = (6R)-10-formyltetrahydrofolate + ADP + phosphate [RHEA:20221]
Member: methylenetetrahydrofolate dehydrogenase (NADP(+)) (EC 1.5.1.5); methenyltetrahydrofolate cyclohydrolase (EC 3.5.4.9). Genes: folD (SAMN02745724_03963, A0A1I1QQ45)
  (6R)-5,10-methylene-5,6,7,8-tetrahydrofolate + NADP(+) = (6R)-5,10-methenyltetrahydrofolate + NADPH [RHEA:22812]
  (6R)-5,10-methenyltetrahydrofolate + H2O = (6R)-10-formyltetrahydrofolate + H(+) [RHEA:23700]
Other members. Genes: SAMN02745724_01366 (A0A1I1I3W3)
